Organism: Marine Group I thaumarchaeote SCGC AAA799-N04. Proteins placed by automatic annotation (unreviewed entries).

Sub-pathway: D-glyceraldehyde 3-phosphate and beta-D-fructose 6-phosphate from D-ribose 5-phosphate and D-xylulose 5-phosphate (non-oxidative stage)
Step 2 of 3: transaldolase (EC 2.2.1.2). Genes: tal (AAA799N04_00315, A0A081RPP9)
  D-sedoheptulose 7-phosphate + D-glyceraldehyde 3-phosphate = D-erythrose 4-phosphate + beta-D-fructose 6-phosphate [RHEA:17053]

Pathway: pentose phosphate pathway (carbohydrate degradation) in Marine Group I thaumarchaeote SCGC AAA799-N04.
